MapMan bin: Solute transport > carrier-mediated transport > VIT family > iron cation transporter (VTL)
Species: Triticum aestivum
Database: MapMan bin assignment (PLAZA 5.0)
Identifier: 24.2.12.3
Parent bin: Solute transport > carrier-mediated transport > VIT family

Genes assigned to this bin (22):
LOC123041714, LOC123041931, LOC123041932, LOC123041933, LOC123041934, LOC123041935, LOC123047525, LOC123049681, LOC123049683, LOC123049898, LOC123049901, LOC123055324, LOC123094617, LOC123096734, LOC123127859, LOC123134352, LOC123141574, LOC123185777, LOC123185964, LOC123185965, TraesCS2A03G1033500, TraesCS4A03G0556800
